EMBL GEMs Bifidobacterium lemurum DSM 28807: Methionine Metabolism
Organism: Bifidobacterium lemurum DSM 28807
19 reactions and 14 genes.
The model file names no subsystems; reactions are grouped by the subsystem or pathway that their identifiers have in BiGG, VMH, KEGG or MetaCyc, so a group may be only a fragment of its pathway.

reaction | equation | compartment | EC | gene rule | PMID
AHCi: Adenosylhomocysteinase | S-Adenosyl-L-homocysteine + H2O <-> Adenosine + L-Homocysteine | cytosol | 3.3.1.1 | WP_072724916.1 | -
CYSTS: Cystathionine beta synthase | L-Homocysteine + L-Serine -> L-Cystathionine + H2O | cytosol | 4.2.1.22 | WP_072726623.1 | -
CYSTGL: Cystathionine g lyase | L-Cystathionine + H2O -> 2-Oxobutanoate + L-Cysteine + Ammonium | cytosol | 4.4.1.1 | WP_072725088.1 | -
METB1: Metb1 | L-Cysteine + O Acetyl L homoserine -> Acetate + L-Cystathionine + H+ | cytosol | 2.5.1.48 | WP_072725088.1 | -
CYSTL: Cystathionine b-lyase | L-Cystathionine + H2O -> L-Homocysteine + Ammonium + Pyruvate | cytosol | 4.4.1.8 | WP_072723761.1 or WP_072725088.1 or WP_072725375.1 or WP_072726797.1 | -
METS: Methionine synthase | 5-Methyltetrahydrofolate + L-Homocysteine -> H+ + L-Methionine + 5,6,7,8-Tetrahydrofolate | cytosol | 2.1.1.13 | WP_072727061.1 | -
METAT: Methionine adenosyltransferase | ATP + H2O + L-Methionine -> S-Adenosyl-L-methionine + Phosphate + Diphosphate | cytosol | 2.5.1.6 | WP_072726457.1 | -
METGL: Methionine g lyase | H2O + L-Methionine -> 2-Oxobutanoate + Ammonium + Methanethiol | cytosol | 4.4.1.11 | WP_072725088.1 | -
METS_1: METS | 5-Methyltetrahydrofolate + L-Homocysteine -> L-Methionine + 5,6,7,8-Tetrahydrofolate | cytosol | 2.1.1.13 | WP_072727061.1 | -
SHSL1: O-succinylhomoserine lyase (L-cysteine) | L-Cysteine + O-Succinyl-L-homoserine -> L-Cystathionine + H+ + Succinate | cytosol | 2.5.1.48 | WP_072725088.1 or WP_072726765.1 | -
AHCYSNS: S-adenosylhomocysteine nucleosidase | S-Adenosyl-L-homocysteine + H2O -> Adenine + S-Ribosyl-L-homocysteine | cytosol | 3.2.2.9 | WP_072724603.1 or WP_072724737.1 | -
RHCCE: S-ribosylhomocysteine cleavage enzyme | S-Ribosyl-L-homocysteine -> 4,5-dihydroxy-2,3-pentanedione + L-Homocysteine | cytosol | 4.4.1.21 | WP_072726610.1 | -
DHPTDCs2: 4,5-dihydroxy-2,3-pentanedione cyclization (spontaneous) | 4,5-dihydroxy-2,3-pentanedione -> (2R,4S)-2-methyl-2,4-dihydroxydihydrofuran-3-one | cytosol | - | none (spontaneous) | -
MTHTHFSs: (2R,4S)-2-methyl-2,3,3,4-tetrahydroxytetrahydrofuran synthesis (spontaneous) | H2O + (2R,4S)-2-methyl-2,4-dihydroxydihydrofuran-3-one -> (2R,4S)-2-methyl-2,3,3,4-tetrahydroxytetrahydrofuran | cytosol | - | none (spontaneous) | -
HSERTA: Homoserine O trans acetylase | Acetyl-CoA + L-Homoserine <-> CoA + O Acetyl L homoserine | cytosol | 2.3.1.31 | WP_072724685.1 or WP_072726765.1 | -
AHSERL2: O acetylhomoserine  thiol  lyase | Hydrogen sulfide + O Acetyl L homoserine -> Acetate + H+ + L-Homocysteine | cytosol | 2.5.1.49 | WP_072725088.1 or WP_072725972.1 or WP_072726765.1 | -
HSST: Homoserine O-succinyltransferase | L-Homoserine + Succinyl-CoA -> CoA + O-Succinyl-L-homoserine | cytosol | 2.3.1.46 | WP_072724685.1 | -
SHSL2r: O-succinylhomoserine lyase (H2S) | Hydrogen sulfide + O-Succinyl-L-homoserine -> H+ + L-Homocysteine + Succinate | cytosol | 2.5.1.48 | WP_072725088.1 or WP_072726765.1 | -
SHSL4r: O succinylhomoserine lyase  elimination   reversible | H2O + O-Succinyl-L-homoserine -> 2-Oxobutanoate + H+ + Ammonium + Succinate | cytosol | 4.2.99.9 | WP_072725088.1 | -